A KEGG organism pathway
Organism: Lentibacter algarum (Prokaryotes > Bacteria > Alphaproteobacteria > Lentibacter)
The steps and any description are KEGG's general ones. This genome's genes are matched to them by orthology.

Reaction sequence 1
(1) beta-D-Glucose 6-phosphate => D-Glucono-1,5-lactone 6-phosphate. beta-D-Glucose 6-phosphate + NADP+ <=> D-Glucono-1,5-lactone 6-phosphate + NADPH + H+ (R02736, EC 1.1.1.363, 1.1.1.49). Catalysed by glucose-6-phosphate 1-dehydrogenase: zwf1 (LentiSH36_01361). Alternatively: beta-D-Glucose 6-phosphate + NAD+ <=> D-Glucono-1,5-lactone 6-phosphate + NADH + H+ (R10907, EC 1.1.1.363). Catalysed by glucose-6-phosphate 1-dehydrogenase: zwf1.
(2) D-Glucono-1,5-lactone 6-phosphate => 6-Phospho-D-gluconate. D-Glucono-1,5-lactone 6-phosphate + H2O <=> 6-Phospho-D-gluconate (R02035, EC 3.1.1.31). Catalysed by 6-phosphogluconolactonase: pgl (LentiSH36_01360).
(3) 6-Phospho-D-gluconate => D-Ribulose 5-phosphate. 6-Phospho-D-gluconate + NADP+ <=> D-Ribulose 5-phosphate + CO2 + NADPH + H+ (R01528, EC 1.1.1.44). Catalysed by 6-phosphogluconate dehydrogenase: mmsB_1 (LentiSH36_00115). Alternatively: 6-Phospho-D-gluconate + NAD+ <=> D-Ribulose 5-phosphate + CO2 + NADH + H+ (R10221, EC 1.1.1.343). Catalysed by 6-phosphogluconate dehydrogenase: mmsB_1.
(4) D-Ribulose 5-phosphate <=> D-Xylulose 5-phosphate (R01529, EC 5.1.3.1). Catalysed by ribulose-phosphate 3-epimerase: rpe (LentiSH36_02422).
(5) From the product of step 3: D-Ribulose 5-phosphate <=> D-Ribose 5-phosphate. D-Ribose 5-phosphate <=> D-Ribulose 5-phosphate (R01056, EC 5.3.1.6). Catalysed by ribose 5-phosphate isomerase A: rpiA (LentiSH36_01815); ribose 5-phosphate isomerase B: rpiB (LentiSH36_02450).
(6) D-Ribose 5-phosphate + D-Xylulose 5-phosphate <=> Sedoheptulose 7-phosphate + D-Glyceraldehyde 3-phosphate. Sedoheptulose 7-phosphate + D-Glyceraldehyde 3-phosphate <=> D-Ribose 5-phosphate + D-Xylulose 5-phosphate (R01641, EC 2.2.1.1). Catalysed by transketolase: tktA (LentiSH36_01393).
(7) Sedoheptulose 7-phosphate + D-Glyceraldehyde 3-phosphate <=> D-Erythrose 4-phosphate + D-Fructose 6-phosphate (R08575, EC 2.2.1.2). Catalysed by transaldolase: tal (LentiSH36_00546).
(8) D-Erythrose 4-phosphate + D-Xylulose 5-phosphate <=> D-Fructose 6-phosphate + D-Glyceraldehyde 3-phosphate. D-Fructose 6-phosphate + D-Glyceraldehyde 3-phosphate <=> D-Erythrose 4-phosphate + D-Xylulose 5-phosphate (R01067, EC 2.2.1.1). Catalysed by transketolase: tktA.
(9) D-Fructose 6-phosphate <=> alpha-D-Glucose 6-phosphate. alpha-D-Glucose 6-phosphate <=> D-Fructose 6-phosphate (R13199, EC 5.3.1.9). Catalysed by glucose-6-phosphate isomerase: pgi (LentiSH36_01359).
(10) alpha-D-Glucose 6-phosphate <=> beta-D-Glucose 6-phosphate (R02739, EC 5.3.1.9). Catalysed by glucose-6-phosphate isomerase: pgi.

Further reactions
D-Fructose 1,6-bisphosphate <=> D-Glyceraldehyde 3-phosphate. D-Fructose 1,6-bisphosphate <=> Glycerone phosphate + D-Glyceraldehyde 3-phosphate (R01068, EC 4.1.2.13). Catalysed by fructose-bisphosphate aldolase, class II: LentiSH36_02423.
D-Ribose 5-phosphate <=> 5-Phospho-alpha-D-ribose 1-diphosphate. ATP + D-Ribose 5-phosphate <=> AMP + 5-Phospho-alpha-D-ribose 1-diphosphate (R01049, EC 2.7.6.1). Catalysed by ribose-phosphate pyrophosphokinase: prs_2 (LentiSH36_02100), prs_1 (LentiSH36_00577).
D-Fructose 1,6-bisphosphate => D-Fructose 6-phosphate. D-Fructose 1,6-bisphosphate + H2O <=> D-Fructose 6-phosphate + Orthophosphate (R00762, EC 3.1.3.11). Catalysed by fructose-1,6-bisphosphatase I: fbp (LentiSH36_02424).
alpha-D-Glucose 6-phosphate <=> beta-D-Fructose 6-phosphate (R02740, EC 5.3.1.9). Catalysed by glucose-6-phosphate isomerase: pgi.
D-Glycerate => 2-Phospho-D-glycerate. D-Glycerate + ATP <=> 2-Phospho-D-glycerate + ADP (R08572, EC 2.7.1.165). Catalysed by glycerate 2-kinase: LentiSH36_00029.
D-Ribose <=> D-Ribose 5-phosphate. ATP + D-Ribose <=> ADP + D-Ribose 5-phosphate (R01051, EC 2.7.1.15). Catalysed by ribokinase: LentiSH36_02911.
alpha-D-Ribose 1-phosphate <=> D-Ribose 5-phosphate (R01057, EC 5.4.2.2, 5.4.2.7). Catalysed by phosphopentomutase: deoB (LentiSH36_02218); phosphomannomutase / phosphoglucomutase: algC (LentiSH36_00661).
2-Deoxy-D-ribose 1-phosphate <=> 2-Deoxy-D-ribose 5-phosphate (R02749, EC 5.4.2.7). Catalysed by phosphopentomutase: deoB.
2-Deoxy-D-ribose 5-phosphate <=> D-Glyceraldehyde 3-phosphate. 2-Deoxy-D-ribose 5-phosphate <=> D-Glyceraldehyde 3-phosphate + Acetaldehyde (R01066, EC 4.1.2.4). Catalysed by deoxyribose-phosphate aldolase: LentiSH36_02665.
Deoxyribose <=> 2-Deoxy-D-ribose 5-phosphate. 2-Deoxy-D-ribose 5-phosphate + ADP <=> Deoxyribose + ATP (R02750, EC 2.7.1.15). Catalysed by ribokinase: LentiSH36_02911.

The pathway described above: Pentose phosphate pathway - Lentibacter algarum
KEGG pathway lalg00030
Class: Metabolism > Carbohydrate metabolism

The pentose phosphate pathway is a process of glucose turnover that produces NADPH as reducing equivalents and pentoses as essential parts of nucleotides. There are two different phases in the pathway. One is irreversible oxidative phase in which glucose-6P is converted to ribulose-5P by oxidative decarboxylation, and NADPH is generated. The other is reversible non-oxidative phase in which phosphorylated sugars are interconverted to generate xylulose-5P, ribulose-5P, and ribose-5P. Phosphoribosyl pyrophosphate (PRPP) formed from ribose-5P is an activated compound used in the biosynthesis of histidine and purine/pyrimidine nucleotides. This pathway map also shows the Entner-Doudoroff pathway where 6-P-gluconate is dehydrated and then cleaved into pyruvate and glyceraldehyde-3P.

Modules complete in this genome
Pentose phosphate pathway (Pentose phosphate cycle) (M00004)
PRPP biosynthesis, ribose-5P => PRPP (M00005)
Pentose phosphate pathway, oxidative phase, glucose-6P => ribulose-5P (M00006)
Pentose phosphate pathway, non-oxidative phase, fructose-6P => ribose-5P (M00007)
